# Sulfur metabolism - Xanthomonas cerealis
KEGG pathway xcs00920
Organism: Xanthomonas cerealis (Prokaryotes > Bacteria > other Gammaproteobacteria > Xanthomonas)
Genes are placed on KEGG's reference pathway by orthology. The organism may not use every step.
Only part of this genome's gene assignments is listed here.
Class: Metabolism > Energy metabolism

Sulfur is an essential element for life and the metabolism of organic sulfur compounds plays an important role in the global sulfur cycle. Sulfur occurs in various oxidation states ranging from +6 in sulfate to -2 in sulfide (H2S). Sulfate reduction can occur in both an energy consuming assimilatory pathway and an energy producing dissimilatory pathway. The assimilatory pathway, which is found in a wide range of organisms, produces reduced sulfur compounds for the biosynthesis of S-containing amino acids and does not lead to direct excretion of sulfide. In the dissimilatory pathway, which is restricted to obligatory anaerobic bacterial and archaeal lineages, sulfate (or sulfur) is the terminal electron acceptor of the respiratory chain producing large quantities of inorganic sulfide. Both pathways start from the activation of sulfate by reaction with ATP to form adenylyl sulfate (APS). In the assimilatory pathway APS is converted to 3'-phosphoadenylyl sulfate (PAPS) and then reduced to sulfite, and sulfite is further reduced to sulfide by the assimilatory sulfite reductase. In the dissimilatory pathway APS is directly reduced to sulfite, and sulfite is further reduced to sulfide by the dissimilatory sulfite reductase. The capacity for oxidation of sulfur is quite widespread among bacteria and archaea, comprising phototrophs and chemolithoautotrophs. The SOX (sulfur-oxidation) system is a well-known sulfur oxidation pathway and is found in both photosynthetic and non-photosynthetic sulfur-oxidizing bacteria. Green sulfur bacteria and purple sulfur bacteria carry out anoxygenic photosynthesis with reduced sulfur compounds such as sulfide and elemental sulfur, as well as thiosulfate (in some species with the SOX system), as the electron donor for photoautotrophic growth. In some chemolithoautotrophic sulfur oxidizers (such as Thiobacillus denitrificans), it has been suggested that dissimilatory sulfur reduction enzymes operate in the reverse direction, forming a sulfur oxidation pathway from sulfite to APS and then to sulfate.

## Assimilatory sulfate reduction, sulfate => H2S (module M00176, complete in this genome)
1) Sulfate <=> Adenylyl sulfate. ATP + Sulfate <=> Diphosphate + Adenylyl sulfate (R00529, EC 2.7.7.4). Catalysed by bifunctional enzyme CysN/CysC: cysN (KHA79_04345); sulfate adenylyltransferase subunit 2: cysD (KHA79_04340).
2) Adenylyl sulfate => 3'-Phosphoadenylyl sulfate. ATP + Adenylyl sulfate <=> ADP + 3'-Phosphoadenylyl sulfate (R00509, EC 2.7.1.25). Catalysed by bifunctional enzyme CysN/CysC: cysN.
3) 3'-Phosphoadenylyl sulfate => Sulfite. Reaction R02021.
4) Sulfite <=> Hydrogen sulfide. Hydrogen sulfide + 3 NADP+ + 3 H2O <=> Sulfite + 3 NADPH + 3 H+ (R00858, EC 1.8.1.2). Catalysed by sulfite reductase (NADPH) hemoprotein beta-component: cysI (KHA79_04330).

## Further reactions
  O-Acetyl-L-serine + Hydrogen sulfide => L-Cysteine. O-Acetyl-L-serine + Hydrogen sulfide <=> L-Cysteine + Acetate (R00897, EC 2.5.1.47). Catalysed by cysteine synthase: KHA79_16905.
  3'-Phosphoadenylyl sulfate => Adenylyl sulfate. 3'-Phosphoadenylyl sulfate + H2O <=> Adenylyl sulfate + Orthophosphate (R00508, EC 3.1.3.7). Catalysed by 3'(2'), 5'-bisphosphate nucleotidase: cysQ (KHA79_05870).
  Thiosulfate => Sulfite. Thiosulfate + Cyanide ion <=> Sulfite + Thiocyanate (R01931, EC 2.8.1.1). Catalysed by thiosulfate/3-mercaptopyruvate sulfurtransferase: KHA79_07420.
  L-Homoserine => O-Succinyl-L-homoserine. Succinyl-CoA + L-Homoserine <=> CoA + O-Succinyl-L-homoserine (R01777, EC 2.3.1.46). Catalysed by homoserine O-succinyltransferase/O-acetyltransferase: KHA79_04435.

## Other genes on the map
  cysT (KHA79_15095): sulfate/thiosulfate transport system permease protein [K02046]

## Modules complete in this genome
  Assimilatory sulfate reduction, sulfate => H2S (M00176)
